Glycolysis in Pseudoduganella rivuli

Class: Carbohydrate degradation. Proteins placed by automatic annotation (unreviewed entries).

Sub-pathway: D-glyceraldehyde 3-phosphate and glycerone phosphate from D-glucose
Step 2 of 4: glucose-6-phosphate isomerase (EC 5.3.1.9). Genes: pgi (GJ700_30420, A0A7X2LWI5)
  alpha-D-glucose 6-phosphate = beta-D-fructose 6-phosphate [RHEA:11816]
Step 3 of 4: diphosphate--fructose-6-phosphate 1-phosphotransferase (EC 2.7.1.90). Genes: pfp (GJ700_17230, A0A7X2LUW7)
  beta-D-fructose 6-phosphate + diphosphate = beta-D-fructose 1,6-bisphosphate + phosphate + H(+) [RHEA:13613]
Step 4 of 4: fructose-bisphosphate aldolase (EC 4.1.2.13). Genes: GJ700_17100 (A0A7X2INZ8)
  beta-D-fructose 1,6-bisphosphate = D-glyceraldehyde 3-phosphate + dihydroxyacetone phosphate [RHEA:14729]

Sub-pathway: D-glyceraldehyde 3-phosphate from glycerone phosphate
Step 1 of 1: triose-phosphate isomerase (EC 5.3.1.1). Genes: tpiA (GJ700_30010, A0A7X2ITR1)
  D-glyceraldehyde 3-phosphate = dihydroxyacetone phosphate [RHEA:18585]

Sub-pathway: pyruvate from D-glyceraldehyde 3-phosphate
Step 2 of 5: phosphoglycerate kinase (EC 2.7.2.3). Genes: pgk (GJ700_17110, A0A7X2IQ04)
  (2R)-3-phosphoglycerate + ATP = (2R)-3-phospho-glyceroyl phosphate + ADP [RHEA:14801]
Step 3 of 5: phosphoglycerate mutase (2,3-diphosphoglycerate-dependent) (EC 5.4.2.11); phosphoglycerate mutase (2,3-diphosphoglycerate-independent) (EC 5.4.2.12). Genes: gpmA (GJ700_28835, A0A7X2ITG4)
  (2R)-2-phosphoglycerate = (2R)-3-phosphoglycerate [RHEA:15901]
Step 4 of 5: phosphopyruvate hydratase (EC 4.2.1.11). Genes: eno (GJ700_22250, A0A7X2IR24), eno (GJ700_01565, A0A7X2LS38), eno (GJ700_30120, A0A7X2LWG7)
  (2R)-2-phosphoglycerate = phosphoenolpyruvate + H2O [RHEA:10164]
Step 5 of 5: pyruvate kinase (EC 2.7.1.40). Genes: pyk (GJ700_17105, A0A7X2IPK5), pyk (GJ700_22255, A0A7X2IR77), pyk (GJ700_19220, A0A7X2LV97)
  pyruvate + ATP = phosphoenolpyruvate + ADP + H(+) [RHEA:18157]
